Target: Cdhr3
Organism: Mus musculus (translated from human by orthology)
Evidence: text mining, prediction, high-throughput screens or automatic expansion of pathway diagrams; not curated as such by hand
Identifier: Q8BL00
Protein name: Cadherin-related family member 3

Text-mined or predicted regulation:
1. Znf263 (Zinc finger protein 263) regulates transcription of Cdhr3 [PAZAR, DoRothEA confidence D; PMID 19887448]
2. Transcription factors without a cited paper, each regulates transcription of Cdhr3: Adnp, Ahr, Cebpg, Fosl1, Hes1, Nanog, Pou4f2, Twist1 [ReMap, DoRothEA confidence D]; Cebpa, Ctcf, E2f1, Egr1, Ets1, Fos, Foxa1, Gata3, Hnf4a, Mitf, Runx1, Sox2, Stat1 [PAZAR, DoRothEA confidence D]; Esr1 [ARACNe-GTEx, PAZAR, ReMap, DoRothEA confidence B]; Tfap2c [PAZAR, ReMap, DoRothEA confidence B]